Transport in Cryobacterium roopkundense RuG17
Subsystem of EMBL GEMs Cryobacterium roopkundense RuG17, a genome-scale metabolic model of Cryobacterium roopkundense RuG17. It holds 75 reactions and 94 genes.
The model file names no subsystems; reactions are grouped by the subsystem or pathway that their identifiers have in BiGG, VMH, KEGG or MetaCyc, so a group may be only a fragment of its pathway.

1. 2 Phosphoglycolate transport inout via proton symport
   H+ [extracellular space] + 2-Phosphoglycolate [extracellular space] <-> 2-Phosphoglycolate [cytosol] + H+ [cytosol]

2. L arabinitol transport via passive diffusion
   L Arabinitol [extracellular space] <-> L Arabinitol [cytosol]

3. ACYSBMNt
   Acetyl-cystine-bimane [cytosol] <-> Acetyl-cystine-bimane [extracellular space]

4. L asparagine reversible transport via proton symport
   L-Asparagine [extracellular space] + H+ [extracellular space] <-> L-Asparagine [cytosol] + H+ [cytosol]
   Genes: WP_084141332.1

5. BMNt
   Bimane [cytosol] <-> Bimane [extracellular space]

6. R R  butanediol transport
   R R 2 3 Butanediol [cytosol] <-> R R 2 3 Butanediol [extracellular space]

7. Calcium transport inout via proton antiporter
   Calcium [cytosol] + H+ [extracellular space] <-> H+ [cytosol] + Calcium [extracellular space]

8. Cadmium transport out via ABC system, EC 3.6.3.46
   ATP [cytosol] + Cadmium [cytosol] + H2O [cytosol] -> ADP [cytosol] + H+ [cytosol] + Phosphate [cytosol] + Cadmium [extracellular space]
   Genes: WP_035837468.1

9. Cadminum transport out via antiport
   Cadmium [cytosol] + H+ [extracellular space] + Potassium [extracellular space] -> H+ [cytosol] + Potassium [cytosol] + Cadmium [extracellular space]
   Genes: WP_035837918.1

10. Choline transport via ABC system
   ATP [cytosol] + H2O [cytosol] + Choline [extracellular space] -> ADP [cytosol] + Choline [cytosol] + H+ [cytosol] + Phosphate [cytosol]
   Genes: (WP_035835941.1 and WP_035835965.1) or (WP_035834404.1 and WP_035834406.1 and WP_035834408.1 and WP_052541817.1)

11. Chloride transport via proton antiport (2:1) (periplasm)
   H+ [cytosol] + 2 Chloride [extracellular space] <-> 2 Chloride [cytosol] + H+ [extracellular space]

12. L-carnitine transport via ABC system
   ATP [cytosol] + H2O [cytosol] + L-Carnitine [extracellular space] -> ADP [cytosol] + L-Carnitine [cytosol] + H+ [cytosol] + Phosphate [cytosol]
   Genes: (WP_035835941.1 and WP_035835965.1) or (WP_035834404.1 and WP_035834406.1 and WP_035834408.1 and WP_052541817.1)

13. Diacetyl transport out via proton antiport
   H+ [extracellular space] + Diacetyl [cytosol] -> H+ [cytosol] + Diacetyl [extracellular space]

14. D-alanine transport via proton symport
   D-Alanine [extracellular space] + H+ [extracellular space] <-> D-Alanine [cytosol] + H+ [cytosol]
   Genes: WP_035835619.1

15. D-serine transport via proton symport
   H+ [extracellular space] + D-Serine [extracellular space] <-> H+ [cytosol] + D-Serine [cytosol]
   Genes: WP_035835619.1

16. Iron (II) transport via ABC system
   ATP [cytosol] + H2O [cytosol] + Fe2+ [extracellular space] -> ADP [cytosol] + Fe2+ [cytosol] + H+ [cytosol] + Phosphate [cytosol]
   Genes: WP_052542254.1 or (WP_035835837.1 and WP_035835838.1 and WP_052542066.1)

17. Ferric iron uptake, plasma membrane
   Fe3+ [extracellular space] -> Fe3+ [cytosol]
   Genes: WP_035834864.1 and WP_052541877.1 and WP_052541889.1

18. Folate transport via proton simport
   H+ [extracellular space] + Folate [extracellular space] <-> H+ [cytosol] + Folate [cytosol]

19. D-fructose transport via PEP:Pyr PTS
   Phosphoenolpyruvate [cytosol] + D-Fructose [extracellular space] -> D-Fructose 1-phosphate [cytosol] + Pyruvate [cytosol]
   Genes: WP_035836020.1 or (WP_035834632.1 and WP_035836020.1 and WP_052541839.1)

20. D-fructose transport in via proton symport (periplasm)
   D-Fructose [periplasm] + H+ [periplasm] -> D-Fructose [cytosol] + H+ [cytosol]
   Genes: WP_035836633.1

21. Fumarate reversible transport via symport
   Fumarate [extracellular space] + H+ [extracellular space] <-> Fumarate [cytosol] + H+ [cytosol]
   Genes: WP_035837760.1

22. D-glucose transport via ABC system, EC 3.6.3.17
   ATP [cytosol] + H2O [cytosol] + D-Glucose [extracellular space] -> ADP [cytosol] + D-Glucose [cytosol] + H+ [cytosol] + Phosphate [cytosol]
   Genes: WP_035834934.1 and WP_084141015.1 and WP_084141016.1

23. D gluconate transport via proton symport
   H+ [extracellular space] + D Gluconate [extracellular space] -> H+ [cytosol] + D Gluconate [cytosol]
   Genes: WP_035835043.1

24. D-gluconate transport via proton symport, reversible
   D-Gluconate [extracellular space] + H+ [extracellular space] <-> D-Gluconate [cytosol] + H+ [cytosol]
   Genes: WP_035835043.1

25. L-glutamine transport via ABC system, EC 3.6.3.21
   ATP [cytosol] + H2O [cytosol] + L-Glutamine [extracellular space] -> ADP [cytosol] + L-Glutamine [cytosol] + H+ [cytosol] + Phosphate [cytosol]
   Genes: (WP_035835527.1 and WP_052542645.1 and WP_084141112.1) or (WP_035836014.1 and WP_035836015.1 and WP_035836016.1) or (WP_035835882.1 and WP_035835883.1 and WP_035836738.1 and WP_084141112.1)

26. L-glutamate transport via ABC system, EC 3.6.3.21
   ATP [cytosol] + H2O [cytosol] + L-Glutamate [extracellular space] -> ADP [cytosol] + L-Glutamate [cytosol] + H+ [cytosol] + Phosphate [cytosol]
   Genes: WP_035836738.1 and WP_052542261.1

27. Glycine betaine transport via ABC system
   ATP [cytosol] + H2O [cytosol] + Glycine betaine [extracellular space] -> ADP [cytosol] + Glycine betaine [cytosol] + H+ [cytosol] + Phosphate [cytosol]
   Genes: (WP_035835941.1 and WP_035835965.1) or (WP_035837758.1 and WP_052542436.1 and WP_084141376.1) or (WP_035834404.1 and WP_035834406.1 and WP_035834408.1 and WP_052541817.1)

28. Glycine betaine transport via proton symport, reversible
   Glycine betaine [extracellular space] + H+ [extracellular space] <-> Glycine betaine [cytosol] + H+ [cytosol]
   Genes: WP_052541947.1

29. Sn-Glycerol 3-phosphate transport via ABC system, EC 3.6.3.20
   ATP [cytosol] + H2O [cytosol] + Glycerol 3-phosphate [extracellular space] -> ADP [cytosol] + Glycerol 3-phosphate [cytosol] + H+ [cytosol] + Phosphate [cytosol]
   Genes: WP_035836626.1 and WP_035838055.1 and WP_084141203.1

30. Glycerol transport via uniport (facilitated diffusion)
   Glycerol [extracellular space] -> Glycerol [cytosol]
   Genes: WP_084141244.1

31. Hexadecanoate transport via proton symport
   H+ [periplasm] + Hexadecanoate (n-C16:0) [periplasm] -> H+ [cytosol] + Hexadecanoate (n-C16:0) [cytosol]
   Genes: WP_035835242.1

32. Hexanesulfonate transport via ABC system
   ATP [cytosol] + H2O [cytosol] + Hexanesulfonate [extracellular space] -> ADP [cytosol] + H+ [cytosol] + Phosphate [cytosol] + Hexanesulfonate [cytosol]

33. L histidine reversible transport via proton symport
   H+ [extracellular space] + L-Histidine [extracellular space] <-> H+ [cytosol] + L-Histidine [cytosol]
   Genes: WP_035837303.1

34. Inositol transport in via proton symport
   H+ [extracellular space] + Myo-Inositol [extracellular space] <-> H+ [cytosol] + Myo-Inositol [cytosol]
   Genes: WP_052542701.1

35. Potassium ABC transporter, EC 3.6.3.12
   ATP [cytosol] + H2O [cytosol] + Potassium [extracellular space] -> ADP [cytosol] + H+ [cytosol] + Potassium [cytosol] + Phosphate [cytosol]
   Genes: WP_035838374.1 and WP_035838376.1 and WP_035838378.1

36. Potassium transport via uniport (facilitated diffusion)
   Potassium [extracellular space] -> Potassium [cytosol]
   Genes: WP_084141129.1

37. L-leucine transport in via sodium symport
   L-Leucine [periplasm] + Sodium [periplasm] <-> L-Leucine [cytosol] + Sodium [cytosol]

38. L LACt3
   L-Lactate [cytosol] + H+ [extracellular space] -> H+ [cytosol] + L-Lactate [extracellular space]
   Genes: WP_052542395.1

39. L lysine transport out via proton antiport reversible
   L-Lysine [cytosol] + H+ [extracellular space] -> H+ [cytosol] + L-Lysine [extracellular space]
   Genes: WP_035836191.1

40. D malate transport in via proton symport
   H+ [extracellular space] + D-Malate [extracellular space] -> H+ [cytosol] + D-Malate [cytosol]

41. L malate reversible transport via proton symport
   H+ [extracellular space] + L-Malate [extracellular space] <-> H+ [cytosol] + L-Malate [cytosol]
   Genes: WP_035837760.1

42. Maltose transport via ABC system, EC 3.6.3.19
   ATP [cytosol] + H2O [cytosol] + Maltose [extracellular space] -> ADP [cytosol] + H+ [cytosol] + Maltose [cytosol] + Phosphate [cytosol]
   Genes: WP_035834934.1 and WP_084141015.1 and WP_084141016.1

43. MALTHPabc
   ATP [cytosol] + H2O [cytosol] + Maltoheptaose [extracellular space] -> ADP [cytosol] + H+ [cytosol] + Maltoheptaose [cytosol] + Phosphate [cytosol]
   Genes: WP_035834934.1 and WP_084141015.1 and WP_084141016.1

44. Mannotetraose transport via ABC transporter
   ATP [cytosol] + H2O [cytosol] + Mannotetraose [extracellular space] -> ADP [cytosol] + H+ [cytosol] + Phosphate [cytosol] + Mannotetraose [cytosol]

45. L-methionine transport via ABC system
   ATP [cytosol] + H2O [cytosol] + L-Methionine [extracellular space] -> ADP [cytosol] + H+ [cytosol] + L-Methionine [cytosol] + Phosphate [cytosol]
   Genes: (WP_035837149.1 and WP_035837150.1 and WP_052542577.1) or (WP_035837150.1 and WP_035838904.1 and WP_052542354.1)

46. L methionine S oxide transport via ABC system
   ATP [cytosol] + H2O [cytosol] + L Methionine S oxide [extracellular space] -> ADP [cytosol] + H+ [cytosol] + Phosphate [cytosol] + L Methionine S oxide [cytosol]
   Genes: WP_035837149.1 and WP_035837150.1 and WP_052542577.1

47. Magnesium transport in/out via permease (no H+)
   Magnesium [extracellular space] -> Magnesium [cytosol]
   Genes: WP_035834832.1 or WP_035836111.1 or WP_035840643.1

48. Mannitol transport via PEP:Pyr PTS
   Phosphoenolpyruvate [cytosol] + D-Mannitol [extracellular space] -> D-Mannitol 1-phosphate [cytosol] + Pyruvate [cytosol]
   Genes: WP_035834632.1 and WP_035834633.1 and WP_052541839.1

49. Manganese transport in via proton symport
   H+ [extracellular space] + Mn2+ [extracellular space] -> H+ [cytosol] + Mn2+ [cytosol]
   Genes: WP_035836575.1

50. Molybdate transport via ABC system, EC 3.6.3.29
   ATP [cytosol] + H2O [cytosol] + Molybdate [extracellular space] -> ADP [cytosol] + H+ [cytosol] + Molybdate [cytosol] + Phosphate [cytosol]

51. Sodium proton antiporter (H:NA is 2)
   Sodium [cytosol] + 2 H+ [extracellular space] -> 2 H+ [cytosol] + Sodium [extracellular space]
   Genes: WP_084141013.1

52. Nitrate transport in via nitrite antiport
   Nitrite [cytosol] + Nitrate [extracellular space] -> Nitrate [cytosol] + Nitrite [extracellular space]
   Genes: WP_084141205.1

53. O-antigen unit (O5) translocase
   H+ [periplasm] + Undecaprenyl diphosphate galactose-rhamnose-mannose-abequose-acetyl [cytosol] -> H+ [cytosol] + Undecaprenyl diphosphate galactose-rhamnose-mannose-abequose-acetyl [periplasm]

54. O-antigen unit (O5) translocase
   Undecaprenyl diphosphate galactose-rhamnose-mannose-abequose-acetyl [periplasm] -> Undecaprenyl diphosphate galactose-rhamnose-mannose-abequose-acetyl [extracellular space]

55. Phosphate transport via ABC system, EC 3.6.3.27
   ATP [cytosol] + H2O [cytosol] + Phosphate [extracellular space] -> ADP [cytosol] + H+ [cytosol] + 2 Phosphate [cytosol]
   Genes: WP_035834912.1

56. L-proline transport via ABC system
   ATP [cytosol] + H2O [cytosol] + L-Proline [extracellular space] -> ADP [cytosol] + H+ [cytosol] + Phosphate [cytosol] + L-Proline [cytosol]
   Genes: (WP_035835941.1 and WP_035835965.1) or (WP_035837758.1 and WP_052542436.1 and WP_084141376.1) or (WP_035834404.1 and WP_035834406.1 and WP_035834408.1 and WP_052541817.1)

57. Raffinose transport in via proton symport
   H+ [extracellular space] + Raffinose [extracellular space] -> H+ [cytosol] + Raffinose [cytosol]

58. L serine reversible transport via proton symport
   H+ [extracellular space] + L-Serine [extracellular space] <-> H+ [cytosol] + L-Serine [cytosol]
   Genes: WP_035835619.1

59. SKMt2
   H+ [extracellular space] + Shikimate [extracellular space] <-> H+ [cytosol] + Shikimate [cytosol]
   Genes: WP_052542118.1

60. Sulfate transport in via proton symport
   H+ [extracellular space] + Sulfate [extracellular space] -> H+ [cytosol] + Sulfate [cytosol]
   Genes: WP_035836088.1 or WP_035839374.1

61. Spermidine transport via ABC system, EC 3.6.3.31
   ATP [cytosol] + H2O [cytosol] + Spermidine [extracellular space] -> ADP [cytosol] + H+ [cytosol] + Phosphate [cytosol] + Spermidine [cytosol]

62. Sucrose ABC transporter (periplasm)
   ATP [cytosol] + H2O [cytosol] + Sucrose [periplasm] -> ADP [cytosol] + H+ [cytosol] + Phosphate [cytosol] + Sucrose [cytosol]
   Genes: WP_035835011.1 and WP_035835373.1 and WP_035835374.1 and WP_052541955.1

63. Tartrate/succinate antiporter
   Succinate [cytosol] + L-tartrate [extracellular space] <-> L-tartrate [cytosol] + Succinate [extracellular space]

64. L threonine reversible transport via proton symport
   H+ [extracellular space] + L-Threonine [extracellular space] <-> H+ [cytosol] + L-Threonine [cytosol]
   Genes: WP_035835505.1

65. Trehalose  transport via ABC system
   ATP [cytosol] + H2O [cytosol] + Trehalose [extracellular space] -> ADP [cytosol] + H+ [cytosol] + Phosphate [cytosol] + Trehalose [cytosol]
   Genes: WP_035834934.1 and WP_084141015.1 and WP_084141016.1

66. Uracil transport in via proton symport
   H+ [extracellular space] + Uracil [extracellular space] -> H+ [cytosol] + Uracil [cytosol]
   Genes: WP_035835310.1

67. D-xylose transport via ABC system
   ATP [cytosol] + H2O [cytosol] + D-Xylose [extracellular space] -> ADP [cytosol] + H+ [cytosol] + Phosphate [cytosol] + D-Xylose [cytosol]
   Genes: (WP_035834934.1 and WP_084141015.1 and WP_084141016.1) or (WP_035836582.1 and WP_035838170.1 and WP_035838172.1) or (WP_035837520.1 and WP_052542017.1 and WP_084141234.1)

68. Citrate transport in via Zn complex
   Citrate [extracellular space] + H+ [extracellular space] + Zinc [extracellular space] -> Citrate [cytosol] + H+ [cytosol] + Zinc [cytosol]

69. Zinc transport out via antiport
   Zinc [cytosol] + H+ [extracellular space] + Potassium [extracellular space] -> H+ [cytosol] + Potassium [cytosol] + Zinc [extracellular space]
   Genes: WP_035837918.1

70. Cobalt transport via ABC system
   ATP [cytosol] + H2O [cytosol] + Co2+ [extracellular space] -> ADP [cytosol] + Co2+ [cytosol] + H+ [cytosol] + Phosphate [cytosol]
   Genes: WP_035836776.1 and WP_084141227.1

71. Cobalt (Co+2) transport via diffusion (extracellular to cytoplasm)
   Co2+ [cytosol] <-> Co2+ [extracellular space]
   Genes: WP_035840643.1

72. Copper transport via ABC system, EC 3.6.3.4
   ATP [cytosol] + H2O [cytosol] + Cu2+ [extracellular space] -> ADP [cytosol] + Cu2+ [cytosol] + H+ [cytosol] + Phosphate [cytosol]
   Genes: WP_035837292.1

73. Copper export via ATPase, EC 3.6.3.4
   ATP [cytosol] + Cu2+ [cytosol] + H2O [cytosol] -> ADP [cytosol] + H+ [cytosol] + Phosphate [cytosol] + Cu2+ [extracellular space]
   Genes: WP_035837292.1 or WP_052542417.1 or WP_052542737.1 or WP_084141394.1

74. D-ribose transport via ABC system, EC 3.6.3.17
   ATP [cytosol] + H2O [cytosol] + D-Ribose [extracellular space] -> ADP [cytosol] + H+ [cytosol] + Phosphate [cytosol] + D-Ribose [cytosol]
   Genes: (WP_035834934.1 and WP_084141015.1 and WP_084141016.1) or (WP_035836841.1 and WP_035836848.1 and WP_084141234.1) or (WP_035834834.1 and WP_035838283.1 and WP_084140992.1 and WP_084140999.1) or (WP_035834834.1 and WP_052541881.1 and WP_084140992.1 and WP_084140999.1)

75. D ribose transport out via ABC system
   ATP [cytosol] + H2O [cytosol] + D-Ribose [cytosol] -> ADP [cytosol] + H+ [cytosol] + Phosphate [cytosol] + D-Ribose [extracellular space]
   Genes: WP_035834834.1 and WP_035838283.1 and WP_084140992.1 and WP_084140999.1

Genes: WP_084141332.1, WP_035837468.1, WP_035837918.1, WP_035835941.1, WP_035835965.1, WP_035834404.1, WP_035834406.1, WP_035834408.1, WP_052541817.1, WP_035836776.1, WP_084141227.1, WP_035840643.1, WP_035837292.1, WP_052542417.1, WP_052542737.1, WP_084141394.1, WP_035835619.1, WP_052542254.1, WP_035835837.1, WP_035835838.1, WP_052542066.1, WP_035834864.1, WP_052541877.1, WP_052541889.1, WP_035836020.1, WP_035834632.1, WP_052541839.1, WP_035836633.1, WP_035837760.1, WP_035834934.1, WP_084141015.1, WP_084141016.1, WP_035835043.1, WP_035835527.1, WP_052542645.1, WP_084141112.1, WP_035836014.1, WP_035836015.1, WP_035836016.1, WP_035835882.1, WP_035835883.1, WP_035836738.1, WP_052542261.1, WP_035837758.1, WP_052542436.1, WP_084141376.1, WP_052541947.1, WP_035836626.1, WP_035838055.1, WP_084141203.1, WP_084141244.1, WP_035835242.1, WP_035837303.1, WP_052542701.1, WP_035838374.1, WP_035838376.1, WP_035838378.1, WP_084141129.1, WP_052542395.1, WP_035836191.1, WP_035837149.1, WP_035837150.1, WP_052542577.1, WP_035838904.1, WP_052542354.1, WP_035834832.1, WP_035836111.1, WP_035834633.1, WP_035836575.1, WP_084141013.1, WP_084141205.1, WP_035834912.1, WP_035836841.1, WP_035836848.1, WP_084141234.1, WP_035834834.1, WP_035838283.1, WP_084140992.1, WP_084140999.1, WP_052541881.1, WP_052542118.1, WP_035836088.1, WP_035839374.1, WP_035835011.1, WP_035835373.1, WP_035835374.1, WP_052541955.1, WP_035835505.1, WP_035835310.1, WP_035836582.1, WP_035838170.1, WP_035838172.1, WP_035837520.1, WP_052542017.1